Organism: Cenchrus purpureus
Source: MapMan bin assignment (PLAZA 5.0)

Genes assigned to this bin (3):
- GWHGAORA020635
- GWHGAORA050154
- GWHGAORA050182

MapMan bin: Nucleotide metabolism > pyrimidines > catabolism > pseudouridine catabolic pathway > pseudouridine monophosphate glycosylase (PUMY)
Identifier: 6.2.4.7.2
Parent bin: Nucleotide metabolism > pyrimidines > catabolism > pseudouridine catabolic pathway
